Protein modification > phosphorylation > protein serine/threonine phosphatase superfamily > PPP Fe-Zn-dependent phosphatase families > PP6-class phosphatase
Cenchrus purpureus, MapMan bin assignment (PLAZA 5.0)

Identifier: 18.4.25.1.5
Parent bin: Protein modification > phosphorylation > protein serine/threonine phosphatase superfamily > PPP Fe-Zn-dependent phosphatase families

Genes assigned to this bin (3):
- GWHGAORA003780
- GWHGAORA032007
- GWHGAORA038741
